A KEGG organism pathway
Organism: Merops nubicus (carmine bee-eater) (Eukaryotes > Animals > Birds > other Telluraves)
The steps and any description are KEGG's general ones. This genome's genes are matched to them by orthology.

Interactions and regulation (reference wiring, genes placed by orthology)
  ATM phosphorylates BRCA1.
  BRCA1 binds BRIP1, BARD1 and RBBP8.
  BRCA1 is linked to BRCA2 (relation type not given).
  RBBP8 binds MRE11.
  RAD50 binds MRE11 and RBBP8.
  RAD50 is linked to NBN (relation type not given).
  SYCP3 inhibits BRCA2.

Genes
  SSBP1 (103774561): single-stranded DNA-binding protein, mitochondrial [K03111]
  RAD50 (103780612): DNA repair protein RAD50 [K10866; EC 3.6.-.-]
  MRE11 (103769310): double-strand break repair protein MRE11A [K10865]
  NBN (103771427): nibrin [K10867]
  ATM (103775472): serine-protein kinase ATM [K04728; EC 2.7.11.1]
  BRCA1 (103774230): breast cancer type 1 susceptibility protein [K10605; EC 2.3.2.27]
  BARD1 (103769326): BRCA1-associated RING domain protein 1 [K10683]
  RBBP8 (103777000): DNA endonuclease RBBP8 [K20773; EC 3.1.-.-]
  BRIP1 (103769722): Fanconi anemia group J protein [K15362; EC 5.6.2.3]
  UIMC1 (103772958): BRCA1-A complex subunit RAP80 [K20775]
  103779175: BRCA1-A complex subunit BRE-like [K12173]
  BRCC3 (103769806): lys-63-specific deubiquitinase BRCC36 [K11864; EC 3.4.19.-]
  BRCA2 (103777641): LOW QUALITY PROTEIN: breast cancer type 2 susceptibility protein [K08775]
  SYCP3 (103774435): synaptonemal complex protein 3 [K19528]
  RPA1 (103782477): replication protein A 70 kDa DNA-binding subunit [K07466]
  RPA2 (103777911): replication protein A 32 kDa subunit [K10739]
  RPA3 (103775774): replication protein A 14 kDa subunit [K10740]
  RAD51 (103772447): DNA repair protein RAD51 homolog 1 [K04482]
  RAD52 (103781735): DNA repair protein RAD52 homolog [K10873]
  RAD51B (103780547): DNA repair protein RAD51 homolog 2 [K10869]
  RAD51C (103771039): DNA repair protein RAD51 homolog 3 [K10870]
  XRCC2 (103773315): DNA repair protein XRCC2 [K10879]
  XRCC3 (103769141): DNA repair protein XRCC3 [K10880]
  RAD54L (103773487): DNA repair and recombination protein RAD54-like [K10875; EC 5.6.2.-]
  RAD54B (103779113): DNA repair and recombination protein RAD54B [K10877; EC 5.6.2.-]
  POLD3 (103773069): DNA polymerase delta subunit 3 [K03504]
  103778387: Bloom syndrome protein homolog [K10901; EC 5.6.2.4]
  TOP3A (103771844): DNA topoisomerase 3-alpha [K03165; EC 5.6.2.1]
  TOP3B (103779430): DNA topoisomerase 3-beta-1 [K03165; EC 5.6.2.1]
  EME1 (103772142): crossover junction endonuclease EME1 [K10882; EC 3.1.22.-]

Name of this pathway: Homologous recombination - Merops nubicus (carmine bee-eater)
KEGG pathway mnb03440
Class: Genetic Information Processing > Replication and repair

Homologous recombination (HR) is essential for the accurate repair of DNA double-strand breaks (DSBs), potentially lethal lesions. HR takes place in the late S-G2 phase of the cell cycle and involves the generation of a single-stranded region of DNA, followed by strand invasion, formation of a Holliday junction, DNA synthesis using the intact strand as a template, branch migration and resolution. It is investigated that RecA/Rad51 family proteins play a central role. The breast cancer susceptibility protein Brca2 and the RecQ helicase BLM (Bloom syndrome mutated) are tumor suppressors that maintain genome integrity, at least in part, through HR.
